Organism: Candidatus Liberibacter americanus str. Sao Paulo. Proteins placed by automatic annotation (unreviewed entries).

Sub-pathway: L-serine from 3-phospho-D-glycerate
Step 2 of 3: phosphoserine transaminase (EC 2.6.1.52). Genes: serC (lam_449, U6B7H2)
  O-phospho-L-serine + 2-oxoglutarate = 3-phosphooxypyruvate + L-glutamate [RHEA:14329]
  4-(phosphooxy)-L-threonine + 2-oxoglutarate = (R)-3-hydroxy-2-oxo-4-phosphooxybutanoate + L-glutamate [RHEA:16573]

Pathway: L-serine biosynthesis (amino-acid biosynthesis) in Candidatus Liberibacter americanus str. Sao Paulo.
